Organism: Chryseobacterium nematophagum. Proteins placed by automatic annotation (unreviewed entries).

Sub-pathway: (S)-malate from fumarate
Step 1 of 1: fumarate hydratase (EC 4.2.1.2). Genes: fumC (D1632_01250, A0A3M7LEN2)
  (S)-malate = fumarate + H2O [RHEA:12460]

Sub-pathway: oxaloacetate from (S)-malate (quinone route)
Step 1 of 1: malate dehydrogenase (quinone) (EC 1.1.5.4). Genes: mqo (D1632_15885, A0A3M7LAN0)
  (S)-malate + a quinone = a quinol + oxaloacetate [RHEA:46012]

Sub-pathway: isocitrate from oxaloacetate
Step 1 of 2: citrate synthase (unknown stereospecificity) (EC 2.3.3.16); citrate (Si)-synthase (EC 2.3.3.1). Genes: D1632_04080 (A0A3M7LG39)
  oxaloacetate + acetyl-CoA + H2O = citrate + CoA + H(+) [RHEA:16845]
Step 2 of 2: aconitate hydratase (EC 4.2.1.3). Genes: D1632_00970 (A0A3M7LEP3)
  citrate = D-threo-isocitrate [RHEA:10336]

Sub-pathway: succinate from succinyl-CoA (ligase route)
Step 1 of 1: succinate--CoA ligase (ADP-forming) (EC 6.2.1.5); succinate--CoA ligase (GDP-forming) (EC 6.2.1.4). Genes: sucC (D1632_16745, A0A3M7L5H1), sucD (D1632_06765, A0A3M7LBH3)
  succinate + ATP + CoA = succinyl-CoA + ADP + phosphate [RHEA:17661]
  GTP + succinate + CoA = succinyl-CoA + GDP + phosphate [RHEA:22120]

Pathway: tricarboxylic acid cycle (carbohydrate metabolism) in Chryseobacterium nematophagum.
